FGFR4 ligand binding and activation

Organism: Bos taurus
Source: Reactome R-BTA-190322; GO: fibroblast growth factor receptor signaling pathway (GO:0008543)

Inferred computationally, by protein orthology, from the curated human pathway; names of forms and residue numbers follow that pathway's proteins.

Part of: Signaling by FGFR4
Contains the pathways:
- betaKlotho-mediated ligand binding

PMID: 1385111, 15467729, 16597617, 7518429

Steps in order:

(1) FGFR4 binds to FGF
Reaction: 2 FGFR4-binding FGFs [extracellular region] + HS [extracellular region] + 2 FGFR4 [plasma membrane] -> FGFR4 homodimer bound to FGF [plasma membrane]
Activators (+): HS [extracellular region]
Where:
  FGFR4-binding FGFs = any of FGF1, FGF2(143-288), FGF4, FGF6, FGF8-1, FGF9, FGF16, FGF17-1, FGF18, FGF19, FGF20, GalNAc-T178-FGF23(25-251)
  GalNAc-T178-FGF23(25-251): with O-(N-acetylamino)galactosyl-L-threonine at 178
  HS = heparan sulfate
  FGFR4 homodimer bound to FGF = complex of 2 FGFR4-binding FGFs, HS, FGFR4 homodimer
  FGFR4 homodimer = complex of 2 FGFR4
PMID: 15863029, 1556106, 24216509, 16597617
Next: step 2

(2) Autocatalytic phosphorylation of FGFR4
Reaction: 10 ATP [cytosol] + FGFR4 homodimer bound to FGF [plasma membrane] -> 10 ADP [cytosol] + Activated FGFR4 homodimer [plasma membrane]
Catalysed by: FGFR4 homodimer bound to FGF [plasma membrane], protein tyrosine kinase activity (EC 2.7.10.2)
Where:
  Activated FGFR4 homodimer = complex of 2 FGFR4-binding FGFs, HS, 2 p-5Y-FGFR4
  p-5Y-FGFR4: with O4'-phospho-L-tyrosine at 643, O4'-phospho-L-tyrosine at 642, O4'-phospho-L-tyrosine at 719, O4'-phospho-L-tyrosine at 754, O4'-phospho-L-tyrosine at 764
PMID: 1656221, 1379698, 11294897, 8622701
Leads on, in another pathway, to: Activated FGFR4 binds SHC1 (in SHC-mediated cascade:FGFR4); Activated FGFR4 binds FRS2 (in FRS-mediated FGFR4 signaling); Activated FGFR4 binds PLCG1 (in Phospholipase C-mediated cascade; FGFR4); Activated FGFR4 binds FRS3 (in FRS-mediated FGFR4 signaling)

Genes (sub-pathways included) (14): FGF1, FGF16, FGF17, FGF18, FGF19, FGF2, FGF20, FGF23, FGF4, FGF6, FGF8, FGF9, FGFR4, KLB